Organism: Salvia bowleyana
Source: MapMan bin assignment (PLAZA 5.0)

Genes assigned to this bin (1):
- SalBow2G2171

MapMan bin: Cell cycle organisation > DNA replication > preinitiation > origin recognition complex > component ORC6
Identifier: 13.2.1.1.6
Parent bin: Cell cycle organisation > DNA replication > preinitiation > origin recognition complex
